Adenosylcobalamin biosynthesis in Actinomadura chibensis

Class: Cofactor biosynthesis. Proteins placed by automatic annotation (unreviewed entries).

Sub-pathway: cob(II)yrinate a,c-diamide from precorrin-2 (aerobic route)
Step 9 of 10: hydrogenobyrinic acid a,c-diamide synthase (glutamine-hydrolyzing) (EC 6.3.5.9). Genes: cobB (FXF69_13215, A0A5D0NPC7)
  hydrogenobyrinate + 2 L-glutamine + 2 ATP + 2 H2O = hydrogenobyrinate a,c-diamide + 2 L-glutamate + 2 ADP + 2 phosphate + 2 H(+) [RHEA:12544]

Sub-pathway: adenosylcobalamin from cob(II)yrinate a,c-diamide
Step 2 of 7: corrinoid adenosyltransferase (EC 2.5.1.17). Genes: FXF69_00335 (A0A5D0NTR1)
  2 cob(II)alamin + reduced [electron-transfer flavoprotein] + 2 ATP = 2 adenosylcob(III)alamin + 2 triphosphate + oxidized [electron-transfer flavoprotein] + 3 H(+) [RHEA:28671]
  2 cob(II)yrinate a,c diamide + reduced [electron-transfer flavoprotein] + 2 ATP = 2 adenosylcob(III)yrinate a,c-diamide + 2 triphosphate + oxidized [electron-transfer flavoprotein] + 3 H(+) [RHEA:11528]
Step 5 of 7: adenosylcobinamide-phosphate guanylyltransferase (EC 2.7.7.62); adenosylcobinamide kinase (EC 2.7.1.156). Genes: FXF69_20230 (A0A5D0NJ88)
  adenosylcob(III)inamide phosphate + GTP + H(+) = adenosylcob(III)inamide-GDP + diphosphate [RHEA:22712]
  adenosylcob(III)inamide + ATP = adenosylcob(III)inamide phosphate + ADP + H(+) [RHEA:15769]
  adenosylcob(III)inamide + GTP = adenosylcob(III)inamide phosphate + GDP + H(+) [RHEA:15765]
Step 7 of 7: adenosylcobinamide-GDP ribazoletransferase (EC 2.7.8.26). Genes: cobS (FXF69_20225, A0A5D0NJ60)
  alpha-ribazole 5'-phosphate + adenosylcob(III)inamide-GDP = adenosylcob(III)alamin 5'-phosphate + GMP + H(+) [RHEA:23560]
  alpha-ribazole + adenosylcob(III)inamide-GDP = adenosylcob(III)alamin + GMP + H(+) [RHEA:16049]

Not placed at a step:
Other members. Genes: FXF69_37100 (A0A5D0N9F5), FXF69_37095 (A0A5D0N9M7), cobQ (FXF69_36965, A0A5D0N9T2), cobD (FXF69_36960, A0A5D0N9X4), cobM (FXF69_13185, A0A5D0NNY2), FXF69_13190 (A0A5D0NP29), FXF69_13200 (A0A5D0NPK7), cbiE (FXF69_13180, A0A5D0NPN7), FXF69_13195 (A0A5D0NQ05)
